AGORA2 Enterococcus faecalis ERR2221234: Glyoxylate and dicarboxylate metabolism
Organism: Enterococcus faecalis ERR2221234
3 reactions and 2 genes.

- 2-phosphonatoglycolate(3-) + H2O → glycolate + phosphate in the cytosol. Phosphoglycolate Phosphatase (EC 3.1.3.18), encoded by ERR2221234.contigs.RAST.CDS.432. MetaNetX MNXR4193.
- 2-Hydroxy-3-oxopropanoate + H+ + NADH → D-glycerate + NAD+ in the cytosol. tartronate semialdehyde reductase irreversible, encoded by ERR2221234.contigs.RAST.CDS.214.
- 2-Hydroxy-3-oxopropanoate + H+ + NADPH ⇌ D-glycerate + NADP+ in the cytosol. tartronate semialdehyde reductase, NADP (EC 1.1.1.60), encoded by ERR2221234.contigs.RAST.CDS.214. MetaNetX MNXR6034.